FoF1-type ATP synthase in Thermodesulfovibrio yellowstonii DSM 11347

Genome GCF_000020985.1 (Other_Bacteria); 9 of 12 orthologous groups present.

- AtpA, FoF1-type ATP synthase, alpha subunit (COG0056; EC 7.1.2.2): THEYE_RS01190 (WP_012545369.1, 502 aa)
  ATP + H2O + 4 H(+)(in) = ADP + phosphate + 5 H(+)(out)
- AtpD, FoF1-type ATP synthase, beta subunit (COG0055; EC 7.1.2.2): THEYE_RS01200 (WP_012546293.1, 473 aa)
  ATP + H2O + 4 H(+)(in) = ADP + phosphate + 5 H(+)(out)
- AtpG, FoF1-type ATP synthase, gamma subunit (COG0224; EC 7.1.2.2): THEYE_RS01195 (WP_012544924.1, 295 aa)
  ATP + H2O + 4 H(+)(in) = ADP + phosphate + 5 H(+)(out)
- AtpH, FoF1-type ATP synthase, delta subunit (COG0712; EC 7.1.2.2): THEYE_RS01185 (WP_012546284.1, 181 aa)
  ATP + H2O + 4 H(+)(in) = ADP + phosphate + 5 H(+)(out)
- AtpC, FoF1-type ATP synthase, epsilon subunit (COG0355; EC 7.1.2.2): THEYE_RS01205 (WP_012545870.1, 140 aa)
  ATP + H2O + 4 H(+)(in) = ADP + phosphate + 5 H(+)(out)
- AtpB, FoF1-type ATP synthase, membrane subunit a (COG0356; EC 7.1.2.2): THEYE_RS07560 (WP_012546836.1, 217 aa)
  ATP + H2O + 4 H(+)(in) = ADP + phosphate + 5 H(+)(out)
- AtpF, FoF1-type ATP synthase, membrane subunit b or b' (COG0711; EC 7.1.2.2): THEYE_RS01175 (WP_012544957.1, 139 aa), THEYE_RS01180 (WP_012545851.1, 188 aa)
  ATP + H2O + 4 H(+)(in) = ADP + phosphate + 5 H(+)(out)
- AtpE, FoF1-type ATP synthase, membrane subunit c/Archaeal/vacuolar-type H+-ATPase, subunit K (COG0636; EC 7.1.2.2): THEYE_RS07555 (WP_012546507.1, 110 aa)
  ATP + H2O + 4 H(+)(in) = ADP + phosphate + 5 H(+)(out)
- AtpZ, FoF1-type ATP synthase AtpZ/Atp1/AtpQ subunit, putative Ca2+/Mg2+ transporter (COG5336; EC 7.1.2.2): THEYE_RS00730 (WP_012545122.1, 86 aa)
  ATP + H2O + 4 H(+)(in) = ADP + phosphate + 5 H(+)(out)
Not found in this genome: AtpI (COG3312), Atp1 (COG5756), AtpR (COG5757)
